Fatty acid biosynthesis in Serinibacter arcticus

Class: Lipid metabolism. Proteins placed by automatic annotation (unreviewed entries).

Member: beta-ketoacyl-[acyl-carrier-protein] synthase III (EC 2.3.1.180). Genes: fabH (SERN_2018, A0A4Z1DXK0)
  malonyl-[ACP] + acetyl-CoA + H(+) = 3-oxobutanoyl-[ACP] + CO2 + CoA [RHEA:12080]
Other members. Genes: acpP (C8046_01085, A0A2U1ZRE2), acpP (SERN_2017, A0ACD6B4Y2)
